L-tryptophan biosynthesis in Brevundimonas intermedia

Class: Amino-acid biosynthesis. Proteins placed by automatic annotation (unreviewed entries).

Sub-pathway: L-tryptophan from chorismate
Step 1 of 5: anthranilate synthase (EC 4.1.3.27). Genes: trpE (EGY25_15590, A0A4Y9RUX6)
  chorismate + L-glutamine = anthranilate + pyruvate + L-glutamate + H(+) [RHEA:21732]
Step 2 of 5: anthranilate phosphoribosyltransferase (EC 2.4.2.18). Genes: trpD (EGY25_15575, A0A4Y9RTH1)
  N-(5-phospho-beta-D-ribosyl)anthranilate + diphosphate = 5-phospho-alpha-D-ribose 1-diphosphate + anthranilate [RHEA:11768]
Step 3 of 5: phosphoribosylanthranilate isomerase (EC 5.3.1.24). Genes: trpF (EGY25_04610, A0A4Y9RYY6)
  N-(5-phospho-beta-D-ribosyl)anthranilate = 1-(2-carboxyphenylamino)-1-deoxy-D-ribulose 5-phosphate [RHEA:21540]
Step 4 of 5: indole-3-glycerol-phosphate synthase (EC 4.1.1.48). Genes: trpC (EGY25_15570, A0A4Y9RT45)
  1-(2-carboxyphenylamino)-1-deoxy-D-ribulose 5-phosphate + H(+) = (1S,2R)-1-C-(indol-3-yl)glycerol 3-phosphate + CO2 + H2O [RHEA:23476]
Step 5 of 5: tryptophan synthase (EC 4.2.1.20). Genes: trpB (EGY25_04605, A0A4Y9S089), trpA (EGY25_04595, A0A4Y9S3K5)
  (1S,2R)-1-C-(indol-3-yl)glycerol 3-phosphate + L-serine = D-glyceraldehyde 3-phosphate + L-tryptophan + H2O [RHEA:10532]
